Phosphatidylglycerol biosynthesis in Sparus aurata

Class: Phospholipid metabolism. Proteins placed by automatic annotation (unreviewed entries).

Sub-pathway: phosphatidylglycerol from CDP-diacylglycerol
Step 1 of 2: CDP-diacylglycerol--glycerol-3-phosphate 1-phosphatidyltransferase (EC 2.7.8.5). Genes: pgs1 (A0A671X1S2)
  a CDP-1,2-diacyl-sn-glycerol + sn-glycerol 3-phosphate = a 1,2-diacyl-sn-glycero-3-phospho-(1'-sn-glycero-3'-phosphate) + CMP + H(+) [RHEA:12593]
